A KEGG organism pathway
Organism: Flavisolibacter ginsenosidimutans (Prokaryotes > Bacteria > Bacteroidota > Flavisolibacter)
Projected from a reference pathway through KEGG orthologs, so not all of it need apply to this organism.

## Genes
FSB75_01760: RNA polymerase sigma factor RpoD/SigA [K03086]
FSB75_02125: RNA polymerase sigma factor RpoD/SigA [K03086]
rpoN (FSB75_09255): RNA polymerase factor sigma-54 [K03092]
rpoN (FSB75_14580): RNA polymerase factor sigma-54 [K03092]

The pathway described above: Flagellar assembly - Flavisolibacter ginsenosidimutans
KEGG pathway fgg02040
Class: Cellular Processes > Cell motility
